Blood group biosynthesis in Mus musculus
Subsystem of Mouse-GEM, a genome-scale metabolic model of Mus musculus, version 2.1.0. It holds 41 reactions and 17 genes.

reaction | equation | compartment | EC | gene rule | PMID
UDP-GlcNAc:betaGal beta-1,3-N-acetylglucosaminyltransferase (LacCer pool) | LacCer pool + UDP-N-acetylglucosamine → H+ + lc3Cer + UDP | Golgi apparatus | 2.4.1.206 | B3gnt5 | -
beta-1,3-galactosyltransferase (lc3Cer) | lc3Cer + UDP-galactose → H+ + lc4Cer + UDP | Golgi apparatus | 2.4.1.- | B3galt5 | -
type 1 galactoside alpha-(1,2)-fucosyltransferase (GDP-L-fucose) | GDP-L-fucose + lc4Cer → GDP + H+ + type I H glycolipid | Golgi apparatus | 2.4.1.69 | Fut1 or Fut2 | -
type I H glycolipid to G00042 conversion | type I H glycolipid + UDP-N-acetyl-D-galactosamine → H+ + type I A glycolipid + UDP | Golgi apparatus | - | Abo | -
type I H glycolipid to type I B glycolipid conversion | type I H glycolipid + UDP-galactose → H+ + type I B glycolipid + UDP | Golgi apparatus | 2.4.1.40 | Abo | -
N-acetyllactosaminide alpha-2,3-sialyltransferase (CMP-N-acetylneuraminate) | CMP-N-acetylneuraminate + lc4Cer → acngalacglcgalgluside heparan sulfate + CMP + H+ | Golgi apparatus | 2.4.3.6 | St3gal4 or St3gal3 | -
UDP-GlcNAc:betaGal beta-1,3-N-acetylglucosaminyltransferase (lc3Cer) | lc3Cer + UDP-galactose → H+ + lactoneotetraosylceramide + UDP | Golgi apparatus | 2.4.1.- | B3gnt3 | -
UDP-GlcNAc:betaGal beta-1,3-N-acetylglucosaminyltransferase (lactoneotetraosylceramide) | lactoneotetraosylceramide + UDP-N-acetylglucosamine → H+ + nLc5Cer + UDP | Golgi apparatus | 2.4.1.- | B3gnt2 | -
beta-1,4-galactosyltransferase (nLc5Cer) | nLc5Cer + UDP-galactose → H+ + nLc6Cer + UDP | Golgi apparatus | 2.4.1.- | B4galt1 or B4galt2 or B4galt4 or B4galt3 | 10072769
type 1 galactoside alpha-(1,2)-fucosyltransferase (GDP-L-fucose) | GDP-L-fucose + nLc6Cer → GDP + H+ + VI2Fuc-nLc6 | Golgi apparatus | 2.4.1.69 | Fut1 or Fut2 | -
UDP-N-acetyl-D-galactosamine to acgalfucgalacglcgal14acglcgalgluside... conversion | UDP-N-acetyl-D-galactosamine + VI2Fuc-nLc6 → acgalfucgalacglcgal14acglcgalgluside heparan sulfate + H+ + UDP | Golgi apparatus | 2.4.1.40 | Abo | -
UDP-GlcNAc:betaGal beta-1,3-N-acetylglucosaminyltransferase | acgalfucgalacglcgal14acglcgalgluside heparan sulfate + UDP-galactose → galacgalfucgalacglcgal14acglcgalgluside heparan sulfate + H+ + UDP | Golgi apparatus | 2.4.1.- | B3gnt3 | -
type 1 galactoside alpha-(1,2)-fucosyltransferase | galacgalfucgalacglcgal14acglcgalgluside heparan sulfate + GDP-L-fucose → fucgalacgalfucgalacglcgal14acglcgalgluside heparan sulfate + GDP + H+ | Golgi apparatus | 2.4.1.69 | Fut1 or Fut2 | -
fucgalacgalfucgalacglcgal14acglcgalglusi... to type IIIAb conversion | fucgalacgalfucgalacglcgal14acglcgalgluside heparan sulfate + UDP-N-acetyl-D-galactosamine → H+ + type IIIAb + UDP | Golgi apparatus | 2.4.1.40 | Abo | -
UDP-galactose to galfucgalacglcgal14acglcgalglus... conversion | UDP-galactose + VI2Fuc-nLc6 → G00083 + H+ + UDP | Golgi apparatus | 2.4.1.40 | Abo | -
fucosyltransferase (GDP-L-fucose) | GDP-L-fucose + VI2Fuc-nLc6 → fucfucgalacglcgal14acglcgalgluside heparan sulfate + GDP + H+ | Golgi apparatus | 2.4.1.- | Fut9 | -
fucosyltransferase (fucfucgalacglcgal14acglcgalgluside heparan sulfate) | fucfucgalacglcgal14acglcgalgluside heparan sulfate + GDP-L-fucose → fucfucfucgalacglcgal14acglcgalgluside heparan sulfate + GDP + H+ | Golgi apparatus | 2.4.1.- | Fut9 | -
UDP-GlcNAc:betaGal beta-1,3-N-acetylglucosaminyltransferase (nLc6Cer) | nLc6Cer + UDP-N-acetylglucosamine → H+ + nLc7Cer + UDP | Golgi apparatus | 2.4.1.149 | B3gnt2 | -
UDP-GlcNAc:betaGal beta-1,3-N-acetylglucosaminyltransferase (nLc7Cer) | nLc7Cer + UDP-galactose → H+ + nLc8Cer + UDP | Golgi apparatus | 2.4.1.- | B3gnt3 | -
fucosyltransferase (GDP-L-fucose) | GDP-L-fucose + nLc8Cer → fucgalacglc13galacglcgal14acglcgalgluside heparan sulfate + GDP + H+ | Golgi apparatus | 2.4.1.- | Fut9 | -
fucosyltransferase (fucgalacglc13galacglcgal14acglcgalgluside heparan sulfate) | fucgalacglc13galacglcgal14acglcgalgluside heparan sulfate + GDP-L-fucose → fucfucgalacglc13galacglcgal14acglcgalgluside heparan sulfate + GDP + H+ | Golgi apparatus | 2.4.1.- | Fut9 | -
fucosyltransferase | fucfucgalacglc13galacglcgal14acglcgalgluside heparan sulfate + GDP-L-fucose → fucfucfucgalacglc13galacglcgal14acglcgalgluside heparan sulfate + GDP + H+ | Golgi apparatus | 2.4.1.- | Fut9 | -
glucosaminyl (N-acetyl) transferase 2 (I blood group) (nLc6Cer) | nLc6Cer + UDP-N-acetylglucosamine → G00077 + H+ + UDP | Golgi apparatus | 2.4.1.150 | Gcnt2 | -
beta-1,4-galactosyltransferase (G00077) | G00077 + UDP-galactose → H+ + iso-nLc8Cer + UDP | Golgi apparatus | 2.4.1.- | B4galt1 or B4galt2 or B4galt3 or B4galt4 | 9405390, 9792633
Galactoside 2-Alpha-L-Fucosyltransferase 1 | 2 GDP-L-fucose + iso-nLc8Cer → fucfucgalacglcgalacglcgal14acglcgalgluside heparan sulfate + 2 GDP + 2 H+ | Golgi apparatus | 2.4.1.69 | Fut1 | 2118655
ABO, alpha 1-3-N-acetylgalactosaminyltransferase and alpha 1-3-galactosyltransferase | fucfucgalacglcgalacglcgal14acglcgalgluside heparan sulfate + 2 UDP-galactose → galgalfucfucgalacglcgalacglcgal14acglcgalgluside heparan sulfate + 2 H+ + 2 UDP | Golgi apparatus | 2.4.1.40 | Abo | -
fucosyltransferase (GDP-L-fucose) | GDP-L-fucose + nLc6Cer → GDP + H+ + V3Fuc-nLc6Cer | Golgi apparatus | 2.4.1.- | Fut9 | -
fucosyltransferase (GDP-L-fucose) | GDP-L-fucose + V3Fuc-nLc6Cer → fucfuc132galacglcgal14acglcgalgluside heparan sulfate + GDP + H+ | Golgi apparatus | 2.4.1.- | Fut9 | -
fucosyltransferase (GDP-L-fucose) | GDP-L-fucose + nLc6Cer → GDP + H+ + III3Fuc-nLc6Cer | Golgi apparatus | 2.4.1.- | Fut9 | -
ST3 beta-galactoside alpha-2,3-sialyltransferase (CMP-N-acetylneuraminate) | CMP-N-acetylneuraminate + nLc6Cer → CMP + H+ + VI3NeuAc-nLc6Cer | Golgi apparatus | 2.4.3.6 | St3gal6 | -
type 1 galactoside alpha-(1,2)-fucosyltransferase (GDP-L-fucose) | GDP-L-fucose + lactoneotetraosylceramide → GDP + H+ + type II H glycolipid | Golgi apparatus | 2.4.1.69 | Fut1 or Fut2 | -
type II H glycolipid to galfuc12gal14acglcgalgluside heparan... conversion | type II H glycolipid + UDP-galactose → galfuc12gal14acglcgalgluside heparan sulfate + H+ + UDP | Golgi apparatus | 2.4.1.40 | Abo | -
type II H glycolipid to acgalfuc12gal14acglcgalgluside heparan... conversion | type II H glycolipid + UDP-N-acetyl-D-galactosamine → acgalfuc12gal14acglcgalgluside heparan sulfate + H+ + UDP | Golgi apparatus | 2.4.1.40 | Abo | -
UDP-GlcNAc:betaGal beta-1,3-N-acetylglucosaminyltransferase | acgalfuc12gal14acglcgalgluside heparan sulfate + UDP-galactose → galacgalfuc12gal14acglcgalgluside heparan sulfate + H+ + UDP | Golgi apparatus | 2.4.1.- | B3gnt3 | -
type 1 galactoside alpha-(1,2)-fucosyltransferase | galacgalfuc12gal14acglcgalgluside heparan sulfate + GDP-L-fucose → GDP + H+ + type III H glycolipid | Golgi apparatus | 2.4.1.69 | Fut1 or Fut2 | -
G00058 to G00059 conversion | type III H glycolipid + UDP-N-acetyl-D-galactosamine → H+ + type III A glycolipid + UDP | Golgi apparatus | 2.4.1.40 | Abo | -
alpha-(1,3)-fucosyltransferase (type II H glycolipid) | GDP-L-fucose + type II H glycolipid → GDP + H+ + Ley Glycolipid | Golgi apparatus | 2.4.1.152 | Fut9 | 10386598
fucosyltransferase (GDP-L-fucose) | GDP-L-fucose + lactoneotetraosylceramide → GDP + H+ + lacto-N-fucopentaosyl-III-ceramide | Golgi apparatus | 2.4.1.- | Fut9 | -
ST3 beta-galactoside alpha-2,3-sialyltransferase (CMP-N-acetylneuraminate) | CMP-N-acetylneuraminate + lactoneotetraosylceramide → CMP + H+ + sialyl-3-paragloboside | Golgi apparatus | 2.4.3.6 | St3gal6 | -
fucosyltransferase (GDP-L-fucose) | GDP-L-fucose + sialyl-3-paragloboside → GDP + H+ + IV3NeuAc,III3Fuc-nLc4Cer | Golgi apparatus | 2.4.1.- | Fut9 | -
ST8 alpha-N-acetyl-neuraminide alpha-2,8-sialyltransferase (CMP-N-acetylneuraminate) | CMP-N-acetylneuraminate + sialyl-3-paragloboside → 3,8-LD1 + CMP + H+ | Golgi apparatus | 2.4.99.- | St8sia5 | -

Genes: B4galt1, B4galt2, B4galt4, B4galt3, Fut1, Fut2, Abo, B3gnt5, B3galt5, B3gnt3, B3gnt2, Fut9, Gcnt2, St3gal4, St3gal3, St3gal6, St8sia5